Organism: Solanum lycopersicum
Source: MapMan bin assignment (PLAZA 5.0)

Genes assigned to this bin (1):
- CITRX (thioredoxin)

MapMan bin: Redox homeostasis > thiol-based redox regulation > thioredoxin activities > Z-type thioredoxin
Identifier: 10.4.3.7
Parent bin: Redox homeostasis > thiol-based redox regulation > thioredoxin activities
